Organism: Aliiroseovarius pelagivivens. Proteins placed by automatic annotation (unreviewed entries).

Member: 3-hydroxyacyl-CoA dehydrogenase (EC 1.1.1.35). Genes: fadJ_1 (ALP8811_00505, A0A2R8AHK1), fadB (ALP8811_01341, A0A2R8AKC8), fadJ_2 (ALP8811_01895, A0A2R8ALG4)
  a (3S)-3-hydroxyacyl-CoA + NAD(+) = a 3-oxoacyl-CoA + NADH + H(+) [RHEA:22432]
Other members. Genes: paaF_1 (ALP8811_00871, A0A2R8AJ31)

Pathway: fatty acid beta-oxidation (lipid metabolism) in Aliiroseovarius pelagivivens.
